Lipoprotein biosynthesis (diacylglyceryl transfer) in Mycobacterium paraffinicum

Class: Protein modification. Proteins placed by automatic annotation (unreviewed entries).

Member: phosphatidylglycerol--prolipoprotein diacylglyceryl transferase (EC 2.5.1.145). Genes: lgt (BRW65_18390, A0A1Q4HRU2)
  L-cysteinyl-[prolipoprotein] + a 1,2-diacyl-sn-glycero-3-phospho-(1'-sn-glycerol) = an S-1,2-diacyl-sn-glyceryl-L-cysteinyl-[prolipoprotein] + sn-glycerol 1-phosphate + H(+) [RHEA:56712]
